Gluconeogenesis in Spraguea lophii 42_110

Class: Carbohydrate biosynthesis. Proteins placed by automatic annotation (unreviewed entries).

Member: triose-phosphate isomerase (EC 5.3.1.1). Genes: SLOPH_1996 (S7W5R7)
  D-glyceraldehyde 3-phosphate = dihydroxyacetone phosphate [RHEA:18585]
